Vesicle trafficking > post-Golgi trafficking > clathrin coated vesicle (CCV) machinery > TPLATE cargo co-adaptor complex > component LOLITA
Lupinus albus, MapMan bin assignment (PLAZA 5.0)

Identifier: 22.3.1.7.3
Parent bin: Vesicle trafficking > post-Golgi trafficking > clathrin coated vesicle (CCV) machinery > TPLATE cargo co-adaptor complex

Genes assigned to this bin (2):
- Lalb_Chr04g0262431
- Lalb_Chr22g0350881
